Amino acid metabolism > biosynthesis > pyruvate family > alanine > alanine aminotransferase
Digitaria exilis, MapMan bin assignment (PLAZA 5.0)

Identifier: 4.1.3.1.1
Parent bin: Amino acid metabolism > biosynthesis > pyruvate family > alanine

Genes assigned to this bin (4):
- Dexi9A01G0024190
- Dexi2A01G0033340
- Dexi9B01G0023960
- Dexi2B01G0032140
